Galactose metabolism in Acanthamoeba castellanii str. Neff

Class: Carbohydrate metabolism. Proteins placed by automatic annotation (unreviewed entries).

Member: UDP-glucose--hexose-1-phosphate uridylyltransferase (EC 2.7.7.12). Genes: ACA1_317070 (L8GNF6)
  alpha-D-galactose 1-phosphate + UDP-alpha-D-glucose = alpha-D-glucose 1-phosphate + UDP-alpha-D-galactose [RHEA:13989]
